Phosphatidylglycerol biosynthesis in Dechloromonas denitrificans

Class: Phospholipid metabolism. Proteins placed by automatic annotation (unreviewed entries).

Sub-pathway: phosphatidylglycerol from CDP-diacylglycerol
Step 2 of 2: phosphatidylglycerophosphatase (EC 3.1.3.27). Genes: AT959_19970 (A0A133XDT5)
  a 1,2-diacyl-sn-glycero-3-phospho-(1'-sn-glycero-3'-phosphate) + H2O = a 1,2-diacyl-sn-glycero-3-phospho-(1'-sn-glycerol) + phosphate [RHEA:33751]
